EMBL GEMs Sharpea azabuensis DSM 18934: Glycolysis / Gluconeogenesis
Organism: Sharpea azabuensis DSM 18934
19 reactions and 31 genes.
The model file names no subsystems; reactions are grouped by the subsystem or pathway that their identifiers have in BiGG, VMH, KEGG or MetaCyc, so a group may be only a fragment of its pathway.

1. Alcohol dehydrogenase (ethanol, NADP) (ALCD2y), EC 1.1.1.1, 1.1.1.184, 1.1.1.2
   Ethanol + NADP+ <-> Acetaldehyde + H+ + NADPH  (cytosol)
   Genes: T529_RS0111075

2. Enolase (ENO), EC 4.2.1.11
   D-Glycerate 2-phosphate <-> H2O + Phosphoenolpyruvate  (cytosol)
   Genes: WP_033163386.1

3. Pyruvate kinase (PYK), EC 2.7.1.40
   ADP + H+ + Phosphoenolpyruvate -> ATP + Pyruvate  (cytosol)
   Genes: pyk

4. L-lactate dehydrogenase (LDH_L), EC 1.1.1.27
   L-Lactate + NAD+ <-> H+ + NADH + Pyruvate  (cytosol)
   Genes: T529_RS0104700

5. PEPCK re (PEPCK_re), EC 4.1.1.32
   GTP + Oxaloacetate -> CO2 + GDP + Phosphoenolpyruvate  (cytosol)
   Genes: pckA

6. Phosphoglycerate mutase (PGM), EC 5.4.2.12
   D-Glycerate 2-phosphate <-> 3-Phospho-D-glycerate  (cytosol)
   Genes: T529_RS0101065 or gpmI or T529_RS0105685 or T529_RS0108385 or T529_RS0111070 or T529_RS0111910

7. Phosphoglycerate kinase (PGK), EC 2.7.2.3
   3-Phospho-D-glycerate + ATP <-> 3-Phospho-D-glyceroyl phosphate + ADP  (cytosol)
   Genes: T529_RS0104405

8. Glyceraldehyde-3-phosphate dehydrogenase (GAPD), EC 1.2.1.59
   Glyceraldehyde 3-phosphate + NAD+ + Phosphate <-> 3-Phospho-D-glyceroyl phosphate + H+ + NADH  (cytosol)
   Genes: gap

9. Fructose-bisphosphate aldolase (FBA), EC 4.1.2.13
   D-Fructose 1,6-bisphosphate <-> Dihydroxyacetone phosphate + Glyceraldehyde 3-phosphate  (cytosol)
   Genes: T529_RS0102345 or fba

10. Triose-phosphate isomerase (TPI), EC 5.3.1.1
   Dihydroxyacetone phosphate <-> Glyceraldehyde 3-phosphate  (cytosol)
   Genes: tpiA or T529_RS0104405

11. Glucose-6-phosphate phosphatase (G6PP), EC 3.1.3.9
   D-Glucose 6-phosphate + H2O -> D-Glucose + Phosphate  (cytosol)
   Genes: T529_RS0102780 or T529_RS0104320 or T529_RS0109445

12. Hexokinase (D-glucose:ATP) (HEX1), EC 2.7.1.2
   ATP + D-Glucose -> ADP + D-Glucose 6-phosphate + H+  (cytosol)
   Genes: T529_RS0109625

13. Glucose-6-phosphate isomerase (PGI), EC 5.3.1.9
   D-Glucose 6-phosphate <-> D-Fructose 6-phosphate  (cytosol)
   Genes: T529_RS0104735

14. Phosphofructokinase (PFK), EC 2.7.1.11
   ATP + D-Fructose 6-phosphate -> ADP + D-Fructose 1,6-bisphosphate + H+  (cytosol)
   Genes: T529_RS0105005 or pfkA

15. 1,4-alpha-glucan branching enzyme (glycogen -> bglycogen) (GLBRAN2), EC 2.4.1.18
   Glycogen -> Branching glycogen  (cytosol)
   Genes: WP_033163768.1

16. Glycogen phosphorylase (GLCP2), EC 2.4.1.1
   Branching glycogen + Phosphate -> D-Glucose 1-phosphate  (cytosol)
   Genes: T529_RS0102805

17. Glucose-1-phosphate adenylyltransferase (GLGC), EC 2.7.7.27
   ATP + D-Glucose 1-phosphate + H+ -> ADPglucose + Diphosphate  (cytosol)
   Genes: glgD or T529_RS0104305

18. Glycogen synthase (ADPGlc) (GLCS1), EC 2.4.1.21
   ADPglucose -> ADP + Glycogen + H+  (cytosol)
   Genes: T529_RS0103945 or glgA

19. Glycogen phosphorylase (GLCP)
   Glycogen + Phosphate -> D-Glucose 1-phosphate  (cytosol)
   Genes: T529_RS0102805 or T529_RS0106645 or WP_051646946.1